Organism: Aurantiacibacter aquimixticola. Proteins placed by automatic annotation (unreviewed entries).

Sub-pathway: protein N(6)-(lipoyl)lysine from octanoyl-[acyl-carrier-protein]
Step 1 of 2: lipoyl(octanoyl) transferase (EC 2.3.1.181). Genes: lipB (D6201_07260, A0A419RTW0)
  octanoyl-[ACP] + L-lysyl-[protein] = N(6)-octanoyl-L-lysyl-[protein] + holo-[ACP] + H(+) [RHEA:17665]
Step 2 of 2: lipoyl synthase (EC 2.8.1.8). Genes: lipA (D6201_02915, A0A419RWJ0)
  [[Fe-S] cluster scaffold protein carrying a second [4Fe-4S](2+) cluster] + N(6)-octanoyl-L-lysyl-[protein] + 2 oxidized [2Fe-2S]-[ferredoxin] + 2 S-adenosyl-L-methionine + 4 H(+) = [[Fe-S] cluster scaffold protein] + N(6)-[(R)-dihydrolipoyl]-L-lysyl-[protein] + 4 Fe(3+) + 2 hydrogen sulfide + 2 5'-deoxyadenosine + 2 L-methionine + 2 reduced [2Fe-2S]-[ferredoxin] [RHEA:16585]

Pathway: protein lipoylation via endogenous pathway (protein modification) in Aurantiacibacter aquimixticola.
